Tyrosine metabolism - Leptospira interrogans serovar Copenhageni
KEGG pathway lic00350
Organism: Leptospira interrogans serovar Copenhageni (Prokaryotes > Bacteria > Spirochaetota > Leptospira)
Projected from a reference pathway through KEGG orthologs, so not all of it need apply to this organism.
Class: Metabolism > Amino acid metabolism

Reactions
L-Tyrosine <=> 3-(4-Hydroxyphenyl)pyruvate. L-Tyrosine + 2-Oxoglutarate <=> 3-(4-Hydroxyphenyl)pyruvate + L-Glutamate (R00734, EC 2.6.1.1, 2.6.1.9). Catalysed by aspartate aminotransferase: aspC (LIC_11790); histidinol-phosphate aminotransferase: hisC (LIC_12508).
3,4-Dihydroxyphenylethyleneglycol <=> 3,4-Dihydroxymandelaldehyde. 3,4-Dihydroxyphenylethyleneglycol + NAD+ <=> 3,4-Dihydroxymandelaldehyde + NADH + H+ (R04880, EC 1.1.1.1). Catalysed by alcohol dehydrogenase, propanol-preferring: adh (LIC_10809).

Compounds on the reference map, across all species
Pyruvate; Succinate; L-Tyrosine; Fumarate; Phenol; Acetoacetate; Succinate semialdehyde; 3,4-Dihydroxy-L-phenylalanine; Tyramine; Hydroquinone; Homogentisate; L-Noradrenaline; 2,5-Dihydroxybenzoate; 4-Hydroxyphenylacetate; L-Adrenaline; 4-Coumarate; Dopaquinone; 4-Maleylacetoacetate; 3,5-Diiodo-L-tyrosine; 4-Fumarylacetoacetate; 3,4-Dihydroxyphenylacetate; 3-(4-Hydroxyphenyl)pyruvate; Maleic acid; L-Dopachrome; Thyroxine; Rosmarinate; Maleylpyruvate; N-Methyltyramine; Triiodothyronine; 3-Fumarylpyruvate; 3-Iodo-L-tyrosine; 2-Oxohept-3-enedioate; 4-Chlorophenylacetate; Dopamine; 4-Hydroxyphenylacetaldehyde; (R)-3-(4-Hydroxyphenyl)lactate; 3,4-Dihydroxyphenylacetaldehyde; 3-(3,4-Dihydroxyphenyl)pyruvate; 5-Carboxy-2-oxohept-3-enedioate; 5,6-Dihydroxyindole-2-carboxylate; 5-Carboxymethyl-2-hydroxymuconate; 3-Amino-3-(4-hydroxyphenyl)propanoate; 2-Hydroxy-5-carboxymethylmuconate semialdehyde; 4-(L-Alanin-3-yl)-2-hydroxy-cis,cis-muconate 6-semialdehyde; 5-(L-Alanin-3-yl)-2-hydroxy-cis,cis-muconate 6-semialdehyde; 4-Hydroxyphenylacetyl-CoA; 2-Hydroxy-3-(4-hydroxyphenyl)propenoate; 3,4-Dihydroxyphenylethyleneglycol; 3,4-Dihydroxymandelaldehyde; 5,6-Dihydroxyindole; Indole-5,6-quinone; 3,4-Dihydroxymandelate; 3-Methoxy-4-hydroxyphenylacetaldehyde; Homovanillate; 3-Methoxy-4-hydroxyphenylglycolaldehyde; 3-Methoxy-4-hydroxymandelate; Gentisate aldehyde; 3-Methoxytyramine; L-Metanephrine; L-Normetanephrine; 3-Hydroxyphenylacetate; 3-Methoxy-4-hydroxyphenylethyleneglycol; 4-Hydroxyphenylacetylglutamic acid; p-Hydroxyphenylacetylglycine; 2-Hydroxyhepta-2,4-dienedioate; 2-Carboxy-2,3-dihydro-5,6-dihydroxyindole; 4-Hydroxyphenylethanol; Salidroside; Stizolobate; Stizolobinate; Hordenine; 2,4-Dihydroxyhept-2-enedioate; 3,4-Dihydroxyphenylpropanoate; Cysteinyldopa; Phaeomelanin; Eumelanin; 5,6-Indolequinone-2-carboxylic acid; (R)-3-(3,4-Dihydroxyphenyl)lactate; Atromentin

Related pathways
Citrate cycle (TCA cycle); Phenylalanine metabolism; Phenylalanine, tyrosine and tryptophan biosynthesis; Pyruvate metabolism; Butanoate metabolism
